Carbohydrate-active enzymes of one genome, by CAZy family (locus or protein name [GenBank protein]).
Glycoside Hydrolases (GH) in 35 proteins; GlycosylTransferases (GT) in 51 proteins; Polysaccharide Lyases (PL) in 3 proteins; Carbohydrate Esterases (CE) in 4 proteins; Auxiliary Activitys (AA) in 1 proteins; Carbohydrate-Binding Modules (CBM) in 8 proteins

GH1 (1): HU739_004680 [QXI18292.1]
GH3 (2): HU739_000265 (NagZ) [QXI17461.1]; HU739_011040 (BglX) [QXI19499.1]
GH13 (6): HU739_005320 [QXI18412.1]; HU739_004945 [QXI18343.1]; HU739_004940 (TreS) [QXI18342.1]; HU739_004900 [QXI18334.1]; HU739_023595 (TreC) [QXI16852.1]; HU739_005315 [QXI18411.1]
GH15 (1): HU739_008385 [QXI18993.1]
GH16 (1): HU739_004480 [QXI18255.1]
GH17 (1): HU739_009580 [QXI19218.1]
GH17+GT2 (1): HU739_012065 [QXI19695.1]
GH19 (2): HU739_011640 [QXI19613.1]; HU739_018415 [QXI15883.1]
GH23 (3): HU739_000200 [QXI17448.1]; HU739_012500 (MltF) [QXI19779.1]; HU739_020750 [QXI16326.1]
GH23+CBM50+CBM50 (1): HU739_006750 [QXI18692.1]
GH50 (1): HU739_011360 [QXI19561.1]
GH73 (1): HU739_010075 (FlgJ) [QXI19316.1]
GH77 (1): HU739_004895 (MalQ) [QXI18333.1]
GH102 (1): HU739_019865 [QXI16156.1]
GH103 (2): HU739_025470 [QXI17197.1]; HU739_025505 (MltB) [QXI17203.1]
GH186 (2): HU739_015725 [QXI15370.1]; HU739_012320 [QXI19743.1]
GHnc (4): HU739_003705 [QXI18113.1]; HU739_000390 [QXI17486.1]; HU739_021365 (MltG) [QXI16444.1]; HU739_025500 [QXI17202.1]
GT2 (13): HU739_015380 [QXI15302.1]; HU739_015720 (MdoH) [QXI15369.1]; HU739_015190 [QXI15265.1]; HU739_010020 [QXI19305.1]; HU739_007380 [QXI18813.1]; HU739_004465 [QXI18252.1]; HU739_007375 [QXI18812.1]; HU739_020930 [QXI16359.1]; HU739_012715 (Alg8) [QXI19822.1]; HU739_020925 [QXI16358.1]; HU739_016590 (PgaC) [QXI15532.1]; HU739_020900 [QXI16353.1]; HU739_010685 [QXI19434.1]
GT2+GT2+GT4 (1): HU739_010060 [QXI19313.1]
GT4 (16): HU739_017855 [QXI15774.1]; HU739_004455 [QXI18250.1]; HU739_022830 [QXI20054.1]; HU739_004450 [QXI18249.1]; HU739_020875 [QXI16350.1]; HU739_007365 [QXI18810.1]; HU739_013065 [QXI19890.1]; HU739_010865 [QXI19466.1]; HU739_017820 [QXI15767.1]; HU739_000405 [QXI17489.1]; HU739_004690 [QXI18294.1]; HU739_017810 [QXI15765.1]; HU739_015225 [QXI15271.1]; HU739_020885 [QXI20035.1]; HU739_017850 [QXI15773.1]; HU739_017815 [QXI15766.1]
GT5 (1): HU739_004885 (GlgA) [QXI18331.1]
GT9 (2): HU739_015230 (WaaC) [QXI15272.1]; HU739_015235 (WaaF) [QXI15273.1]
GT19 (1): HU739_011945 (LpxB) [QXI19981.1]
GT26 (1): HU739_004445 [QXI18248.1]
GT28 (1): HU739_024030 (MurG) [QXI16936.1]
GT30 (1): HU739_015115 (WaaA) [QXI15250.1]
GT35 (1): HU739_015845 [QXI15393.1]
GT44 (1): HU739_014490 [QXI15133.1]
GT51 (3): HU739_015555 [QXI15337.1]; HU739_024665 (MrcB) [QXI17046.1]; HU739_019560 (MtgA) [QXI16098.1]
GT104 (1): HU739_020650 (EarP) [QXI16306.1]
GT119 (2): HU739_024035 (FtsW) [QXI20067.1]; HU739_025510 (RodA) [QXI20080.1]
GT121 (1): HU739_007370 [QXI18811.1]
GTnc (3): HU739_009995 (PseG) [QXI19300.1]; HU739_003755 [QXI18123.1]; HU739_020850 [QXI20034.1]
PL5 (1): HU739_012745 [QXI19828.1]
PL7 (2): HU739_019945 [QXI16172.1]; HU739_003305 [QXI18037.1]
CE4 (1): HU739_009065 (PuuE) [QXI19123.1]
CE4+GH153 (1): HU739_016595 (PgaB) [QXI15533.1]
CE9 (1): HU739_012465 (NagA) [QXI19772.1]
CE11 (1): HU739_024000 (LpxC) [QXI16930.1]
AA10 (1): HU739_001615 [QXI17721.1]
CBM48+GH13 (3): HU739_004890 (TreZ) [QXI18332.1]; HU739_004935 (GlgB) [QXI18341.1]; HU739_004910 (GlgX) [QXI18336.1]
CBM50 (4): HU739_011860 [QXI19657.1]; HU739_017530 [QXI15711.1]; HU739_016250 (LysM) [QXI15467.1]; HU739_014940 [QXI19999.1]

Name of this entry: Pseudomonas hamedanensis SWRI65.